# RNA biosynthesis > transcriptional regulation > transcription factor (TCX/CPP)

Organism: Cucumis sativus L.
Source: MapMan bin assignment (PLAZA 5.0)

Genes assigned to this bin (5):
CsaV3_4G001360, CsaV3_1G045720, CsaV3_3G013010, CsaV3_2G013550, CsaV3_2G002160

Identifier: 15.5.9
Parent bin: RNA biosynthesis > transcriptional regulation
